Glycolysis in Vibrio ezurae NBRC 102218

Class: Carbohydrate degradation. Proteins placed by automatic annotation (unreviewed entries).

Sub-pathway: D-glyceraldehyde 3-phosphate and glycerone phosphate from D-glucose
Step 2 of 4: glucose-6-phosphate isomerase (EC 5.3.1.9). Genes: pgi (VEZ01S_56_00240, U3CJP1)
  alpha-D-glucose 6-phosphate = beta-D-fructose 6-phosphate [RHEA:11816]
Step 3 of 4: 6-phosphofructokinase (EC 2.7.1.11). Genes: pfkA (VEZ01S_45_00350, U3ALW7)
  beta-D-fructose 6-phosphate + ATP = beta-D-fructose 1,6-bisphosphate + ADP + H(+) [RHEA:16109]
Step 4 of 4: fructose-bisphosphate aldolase (EC 4.1.2.13). Genes: fbaA (VEZ01S_04_00310, U3CB81)
  beta-D-fructose 1,6-bisphosphate = D-glyceraldehyde 3-phosphate + dihydroxyacetone phosphate [RHEA:14729]

Sub-pathway: D-glyceraldehyde 3-phosphate from glycerone phosphate
Step 1 of 1: triose-phosphate isomerase (EC 5.3.1.1). Genes: tpiA (VEZ01S_45_00340, U3B4N6)
  D-glyceraldehyde 3-phosphate = dihydroxyacetone phosphate [RHEA:18585]

Sub-pathway: pyruvate from D-glyceraldehyde 3-phosphate
Step 2 of 5: phosphoglycerate kinase (EC 2.7.2.3). Genes: pgk (VEZ01S_04_00320, U3AXW9)
  (2R)-3-phosphoglycerate + ATP = (2R)-3-phospho-glyceroyl phosphate + ADP [RHEA:14801]
Step 3 of 5: phosphoglycerate mutase (2,3-diphosphoglycerate-dependent) (EC 5.4.2.11); phosphoglycerate mutase (2,3-diphosphoglycerate-independent) (EC 5.4.2.12). Genes: gpmI (VEZ01S_45_00280, U3CIA6)
  (2R)-2-phosphoglycerate = (2R)-3-phosphoglycerate [RHEA:15901]
Step 4 of 5: phosphopyruvate hydratase (EC 4.2.1.11). Genes: eno (VEZ01S_04_00010, U3CB49)
  (2R)-2-phosphoglycerate = phosphoenolpyruvate + H2O [RHEA:10164]
Step 5 of 5: pyruvate kinase (EC 2.7.1.40). Genes: pykF (VEZ01S_05_01130, U3CBM8)
  pyruvate + ATP = phosphoenolpyruvate + ADP + H(+) [RHEA:18157]
